One subsystem of EMBL GEMs Arcobacter thereius LMG 24486, a genome-scale metabolic model of Arcobacter thereius LMG 24486: 60 reactions and 30 genes.
The model file names no subsystems; reactions are grouped by the subsystem or pathway that their identifiers have in BiGG, VMH, KEGG or MetaCyc, so a group may be only a fragment of its pathway.

1. Adenylate kinase, EC 2.7.4.3
   AMP + ATP <-> 2 ADP  (cytosol)
   Genes: WP_066184847.1 or WP_066184848.1

2. Adentylate kinase (GTP), EC 2.7.4.4
   AMP + GTP <-> ADP + GDP  (cytosol)
   Genes: WP_066184847.1

3. Adenine phosphoribosyltransferase, EC 2.4.2.8
   Adenine + 5-Phospho-alpha-D-ribose 1-diphosphate -> AMP + Diphosphate  (cytosol)
   Genes: WP_066183479.1

4. Ap4A synthetase, EC 2.7.7
   2 ATP + H+ -> P1,P4-Bis(5'-adenosyl) tetraphosphate + Diphosphate  (cytosol)
   Genes: WP_066184775.1

5. Ap4A hydrolase, EC 3.6.1.41
   P1,P4-Bis(5'-adenosyl) tetraphosphate + H2O -> 2 ADP + 2 H+  (cytosol)

6. ATP amine hydrolysis (spontaneous), EC 3.5.4.18
   ATP + H+ + H2O -> ITP + Ammonium  (cytosol)
   Genes: none (spontaneous)

7. Adentylate kinase (ITP)
   AMP + ITP <-> ADP + IDP  (cytosol)
   Genes: WP_066184847.1

8. Nucleoside triphosphate pyrophosphorylase (itp), EC 3.6.1.8
   H2O + ITP -> H+ + IMP + Diphosphate  (cytosol)
   Genes: WP_066390625.1

9. 5'-nucleotidase (IMP), EC 3.1.3.5
   H2O + IMP -> Inosine + Phosphate  (cytosol)
   Genes: WP_066181339.1

10. Insosine kinase, EC 2.7.1.73
   ATP + Inosine -> ADP + H+ + IMP  (cytosol)

11. Deoxyadenylate kinase, EC 2.7.4.3
   ATP + DAMP <-> ADP + DADP  (cytosol)
   Genes: WP_066181177.1 or WP_066184847.1 or WP_066184848.1

12. Nucleoside-diphosphate kinase (ATP:dADP), EC 2.7.4.6
   ATP + DADP <-> ADP + DATP  (cytosol)
   Genes: WP_066180991.1

13. Deoxyguanylate kinase (dGMP:ATP), EC 2.7.4.8
   ATP + DGMP <-> ADP + DGDP  (cytosol)
   Genes: WP_066183066.1

14. Nucleoside-diphosphate kinase (ATP:dGDP), EC 2.7.4.6
   ATP + DGDP <-> ADP + DGTP  (cytosol)
   Genes: WP_066180991.1

15. Nucleoside triphosphate tripolyhydrolase, EC 3.1.5.1
   DGTP + H2O -> Deoxyguanosine + Inorganic triphosphate  (cytosol)
   Genes: WP_066184973.1

16. Diguanylate cyclase
   2 GTP -> 2 Diphosphate + Cyclic diguanosine monophosphate  (cytosol)
   Genes: WP_066181822.1 or WP_066181973.1 or WP_066182218.1 or WP_066182891.1 or WP_066183371.1 or WP_066183395.1 or WP_066184929.1 or WP_066185385.1 or WP_066185529.1 or WP_066185867.1

17. GTP amine hydrolysis (spontaneous)
   GTP + H+ + H2O -> Ammonium + XTP  (cytosol)
   Genes: none (spontaneous)

18. Nucleoside triphosphate pyrophosphorylase (xtp), EC 3.6.1.66
   H2O + XTP -> H+ + Diphosphate + Xanthosine 5'-phosphate  (cytosol)
   Genes: WP_066390625.1

19. 5'-nucleotidase (XMP), EC 3.1.3.5
   H2O + Xanthosine 5'-phosphate -> Phosphate + Xanthosine  (cytosol)
   Genes: WP_066181339.1

20. Purine-nucleoside phosphorylase (Xanthosine), EC 2.4.2.1
   Phosphate + Xanthosine <-> Alpha-D-Ribose 1-phosphate + Xanthine  (cytosol)

21. Xanthine phosphoribosyltransferase, EC 2.4.2.8
   5-Phospho-alpha-D-ribose 1-diphosphate + Xanthine -> Diphosphate + Xanthosine 5'-phosphate  (cytosol)
   Genes: WP_083190949.1

22. Guanine phosphoribosyltransferase, EC 2.4.2.8
   Guanine + 5-Phospho-alpha-D-ribose 1-diphosphate -> GMP + Diphosphate  (cytosol)
   Genes: WP_083190949.1

23. Guanylate kinase (GMP:ATP), EC 2.7.4.8
   ATP + GMP <-> ADP + GDP  (cytosol)
   Genes: WP_066183066.1

24. 5'-nucleotidase (GMP), EC 3.1.3.5
   GMP + H2O -> Guanosine + Phosphate  (cytosol)
   Genes: WP_066181339.1

25. Guanosine kinase, EC 2.7.1.73
   ATP + Guanosine -> ADP + GMP + H+  (cytosol)

26. Hypoxanthine phosphoribosyltransferase (Hypoxanthine), EC 2.4.2.8
   Hypoxanthine + 5-Phospho-alpha-D-ribose 1-diphosphate -> IMP + Diphosphate  (cytosol)
   Genes: WP_083190949.1

27. Linear diguanylate phosphodiesterase
   H2O + 5-Phosphoguanylyl(3->5)guanosine -> 2 GMP + H+  (cytosol)

28. Nucleoside-diphosphate kinase (ATP:GDP), EC 2.7.4.6
   ATP + GDP <-> ADP + GTP  (cytosol)
   Genes: WP_066180991.1

29. Nucleoside-diphosphate kinase (ATP:UDP), EC 2.7.4.6
   ATP + UDP <-> ADP + UTP  (cytosol)
   Genes: WP_066180991.1

30. Ribonucleoside triphosphate reductase  UTP, EC 1.17.4.2
   Reduced thioredoxin + UTP -> DUTP + H2O + Oxidized thioredoxin  (cytosol)
   Genes: WP_066184270.1 or WP_066390410.1

31. Nucleoside-diphosphate kinase (ATP:dUDP), EC 2.7.4.6
   ATP + DUDP <-> ADP + DUTP  (cytosol)
   Genes: WP_066180991.1

32. Nucleoside-diphosphate kinase (ATP:CDP), EC 2.7.4.6
   ATP + CDP <-> ADP + CTP  (cytosol)
   Genes: WP_066180991.1

33. Ribonucleoside triphosphate reductase  CTP, EC 1.17.4.2
   CTP + Reduced thioredoxin -> DCTP + H2O + Oxidized thioredoxin  (cytosol)
   Genes: WP_066184270.1 or WP_066390410.1

34. Nucleoside-diphosphate kinase (ATP:dCDP), EC 2.7.4.6
   ATP + DCDP <-> ADP + DCTP  (cytosol)
   Genes: WP_066180991.1

35. Nicotinate-nucleotide adenylyltransferase, EC 2.7.7.18
   ATP + H+ + Nicotinate D-ribonucleotide <-> Deamino-NAD+ + Diphosphate  (cytosol)
   Genes: WP_066180704.1

36. 5'-nucleotidase (UMP), EC 3.1.3.5
   H2O + UMP -> Phosphate + Uridine  (cytosol)
   Genes: WP_066181339.1

37. 5'-nucleotidase (dCMP), EC 3.1.3.89
   DCMP + H2O -> Deoxycytidine + Phosphate  (cytosol)
   Genes: WP_066181339.1

38. 5'-nucleotidase (CMP), EC 3.1.3.91
   CMP + H2O -> Cytidine + Phosphate  (cytosol)
   Genes: WP_066181339.1

39. 5'-nucleotidase (dAMP), EC 3.1.3.89
   DAMP + H2O -> Deoxyadenosine + Phosphate  (cytosol)
   Genes: WP_066181339.1

40. 5'-nucleotidase (AMP), EC 3.1.3.5
   AMP + H2O -> Adenosine + Phosphate  (cytosol)
   Genes: WP_066181339.1

41. Adenosine kinase, EC 2.7.1.74
   Adenosine + ATP -> ADP + AMP + H+  (cytosol)
   Genes: WP_066184847.1

42. 5'-nucleotidase (dGMP), EC 3.1.3.89
   DGMP + H2O -> Deoxyguanosine + Phosphate  (cytosol)
   Genes: WP_066181339.1

43. 3',5'-cyclic-nucleotide phosphodiesterase, EC 3.1.4.53
   CAMP + H2O -> AMP + H+  (cytosol)
   Genes: WP_066389963.1

44. Pyruvate kinase(2), EC 2.7.1.40
   H+ + Phosphoenolpyruvate + UDP -> Pyruvate + UTP  (cytosol)
   Genes: WP_066180849.1

45. Pyruvate kinase(3), EC 2.7.1.40
   GDP + H+ + Phosphoenolpyruvate -> GTP + Pyruvate  (cytosol)
   Genes: WP_066180849.1

46. Pyruvate kinase(4), EC 2.7.1.40
   CDP + H+ + Phosphoenolpyruvate -> CTP + Pyruvate  (cytosol)
   Genes: WP_066180849.1

47. Ribonucleoside-diphosphate reductase (ADP), EC 1.17.4.1
   ADP + Reduced thioredoxin -> DADP + H2O + Oxidized thioredoxin  (cytosol)
   Genes: WP_066179254.1 and WP_066179256.1

48. Ribonucleoside-diphosphate reductase (GDP), EC 1.17.4.1
   GDP + Reduced thioredoxin -> DGDP + H2O + Oxidized thioredoxin  (cytosol)
   Genes: WP_066179254.1 and WP_066179256.1

49. Ribonucleoside-diphosphate reductase (CDP), EC 1.17.4.1
   CDP + Reduced thioredoxin -> DCDP + H2O + Oxidized thioredoxin  (cytosol)
   Genes: WP_066179254.1 and WP_066179256.1

50. Ribonucleoside-diphosphate reductase (UDP), EC 1.17.4.1
   Reduced thioredoxin + UDP -> DUDP + H2O + Oxidized thioredoxin  (cytosol)
   Genes: WP_066179254.1 and WP_066179256.1

51. Uridylate kinase (dUMP), EC 2.7.4.9
   ATP + DUMP <-> ADP + DUDP  (cytosol)

52. Ribonucleoside triphosphate reductase  ATP, EC 1.17.4.2
   ATP + Reduced thioredoxin -> DATP + H2O + Oxidized thioredoxin  (cytosol)
   Genes: WP_066184270.1 or WP_066390410.1

53. Ribonucleoside triphosphate reductase  GTP, EC 1.17.4.2
   GTP + Reduced thioredoxin -> DGTP + H2O + Oxidized thioredoxin  (cytosol)
   Genes: WP_066184270.1 or WP_066390410.1

54. UMP kinase, EC 2.7.4.4
   ATP + UMP <-> ADP + UDP  (cytosol)
   Genes: WP_066183440.1

55. DTMP kinase, EC 2.7.4.9
   ATP + DTMP <-> ADP + DTDP  (cytosol)
   Genes: WP_066184815.1

56. Nucleoside-diphosphate kinase (ATP:dTDP), EC 2.7.4.6
   ATP + DTDP <-> ADP + DTTP  (cytosol)
   Genes: WP_066180991.1

57. Deoxyuridine kinase (ATP:Deoxyuridine), EC 2.7.1.21
   ATP + Deoxyuridine -> ADP + DUMP + H+  (cytosol)

58. 5'-nucleotidase (dUMP), EC 3.1.3.89
   DUMP + H2O -> Deoxyuridine + Phosphate  (cytosol)
   Genes: WP_066181339.1

59. 5'-nucleotidase (dTMP), EC 3.1.3.89
   DTMP + H2O -> Phosphate + Thymidine  (cytosol)
   Genes: WP_066181339.1

60. Thymidine kinase (ATP:thymidine), EC 2.7.1.21
   ATP + Thymidine -> ADP + DTMP + H+  (cytosol)

Subsystem: Nucleotide Salvage Pathway